MapMan bin: Protein biosynthesis > ribosome biogenesis > large ribosomal subunit (LSU) > LSU proteome > component RPL38
Species: Lolium perenne
Database: MapMan bin assignment (PLAZA 5.0)
Identifier: 17.1.2.1.41
Parent bin: Protein biosynthesis > ribosome biogenesis > large ribosomal subunit (LSU) > LSU proteome

Genes assigned to this bin (3):
- V3.Lp_chr2_0G7262
- V3.Lp_chr3_0G25354
- V3.Lp_scaffold_698G28
